Organism: Bordetella petrii DSM 12804. Proteins placed by automatic annotation (unreviewed entries).

Member: UDP-N-acetylmuramate L-alanyl-gamma-D-glutamyl-meso-2,6-diaminoheptanedioate ligase (EC 6.3.2.45). Genes: mpl (Bpet0571, A9I1W0)
  UDP-N-acetyl-alpha-D-muramate + L-alanyl-gamma-D-glutamyl-meso-2,6-diaminopimelate + ATP = UDP-N-acetyl-alpha-D-muramoyl-L-alanyl-gamma-D-glutamyl-meso-2,6-diaminopimelate + ADP + phosphate + H(+) [RHEA:29563]
Other members. Genes: nagZ (Bpet3257, A9IUX8)

Pathway: peptidoglycan recycling (cell wall biogenesis) in Bordetella petrii DSM 12804.
